# SETD9
Organism: Homo sapiens
Evidence: text mining, prediction, high-throughput screens or automatic expansion of pathway diagrams; not curated as such by hand
Identifier: Q8NE22
Protein name: SET domain-containing protein 9

Text-mined or predicted regulation:
1. Transcription factors without a cited paper, each regulates transcription of SETD9: BRF2, CREB3L1, SP4, ZFX [ReMap, DoRothEA confidence D]; CEBPA, ETS1, STAT1, TFAP2C [PAZAR, DoRothEA confidence D]

Intercellular roles and location: intracellular